L-valine biosynthesis in candidate division MSBL1 archaeon SCGC-AAA259I09

Class: Amino-acid biosynthesis. Proteins placed by automatic annotation (unreviewed entries).

Sub-pathway: L-valine from pyruvate
Step 3 of 4: dihydroxy-acid dehydratase (EC 4.2.1.9). Genes: ilvD (AKJ37_02525, A0A133UU69)
  (2R,3R)-2,3-dihydroxy-3-methylpentanoate = (S)-3-methyl-2-oxopentanoate + H2O [RHEA:27694]
  (2R)-2,3-dihydroxy-3-methylbutanoate = 3-methyl-2-oxobutanoate + H2O [RHEA:24809]
